Organism: Streptomyces chartreusis. Proteins placed by automatic annotation (unreviewed entries).

Member: pyridoxal 5'-phosphate synthase (glutamine hydrolyzing) (EC 4.3.3.6). Genes: pdxS (HUT05_39385, A0A7H8TIL6)
  aldehydo-D-ribose 5-phosphate + D-glyceraldehyde 3-phosphate + L-glutamine = pyridoxal 5'-phosphate + L-glutamate + phosphate + 3 H2O + H(+) [RHEA:31507]
Member: pyridoxal 5'-phosphate synthase (glutamine hydrolyzing) (EC 4.3.3.6); glutaminase (EC 3.5.1.2). Genes: pdxT (HUT05_39390, A0A7H8THB1)
  aldehydo-D-ribose 5-phosphate + D-glyceraldehyde 3-phosphate + L-glutamine = pyridoxal 5'-phosphate + L-glutamate + phosphate + 3 H2O + H(+) [RHEA:31507]
  L-glutamine + H2O = L-glutamate + NH4(+) [RHEA:15889]

Pathway: pyridoxal 5'-phosphate biosynthesis (cofactor biosynthesis) in Streptomyces chartreusis.
